CTP biosynthesis via de novo pathway in Lentilactobacillus kisonensis DSM 19906 = JCM 15041

Class: Pyrimidine metabolism. Proteins placed by automatic annotation (unreviewed entries).

Sub-pathway: UDP from UMP (UMPK route)
Step 1 of 1: UMP kinase (EC 2.7.4.22). Genes: pyrH (FC98_GL000028, A0A0R1NUD9)
  UMP + ATP = UDP + ADP [RHEA:24400]

Sub-pathway: CTP from UDP
Step 2 of 2: CTP synthase (glutamine hydrolyzing) (EC 6.3.4.2). Genes: pyrG (FC98_GL001259, A0A0R1NLP9)
  UTP + L-glutamine + ATP + H2O = CTP + L-glutamate + ADP + phosphate + 2 H(+) [RHEA:26426]
  L-glutamine + H2O = L-glutamate + NH4(+) [RHEA:15889]
  UTP + NH4(+) + ATP = CTP + ADP + phosphate + 2 H(+) [RHEA:16597]
